Glutathione biosynthesis in Phaeobacter porticola

Class: Sulfur metabolism. Proteins placed by automatic annotation (unreviewed entries).

Sub-pathway: glutathione from L-cysteine and L-glutamate
Step 2 of 2: glutathione synthase (EC 6.3.2.3). Genes: gshB (PhaeoP97_02614, A0A1L3I7C6)
  gamma-L-glutamyl-L-cysteine + glycine + ATP = glutathione + ADP + phosphate + H(+) [RHEA:13557]
